Araha.4954s0010 targets
Arabidopsis halleri, PlantRegMap

Method: promoter scan with the factor's binding motif, no further support

Genes with the motif in their promoter (346):
Araha.22181s0001, Araha.2280s0011, Araha.8335s0012, Araha.16829s0001, Araha.3772s0003, Araha.8367s0005, Araha.1445s0002, Araha.8092s0021, Araha.23810s0012, Araha.24719s0001, Araha.32575s0002, Araha.7381s0007, Araha.3362s0055, Araha.16136s0005, Araha.71473s0001, Araha.19020s0001, Araha.46068s0002, Araha.4249s0002, Araha.63101s0003, Araha.12445s0004, Araha.1089s0016, Araha.40988s0001, Araha.19245s0005, Araha.7538s0002, Araha.29818s0001,
Araha.41597s0002, Araha.1735s0008, Araha.23752s0003, Araha.20492s0002, Araha.4477s0001, Araha.11492s0007, Araha.1503s0012, Araha.10973s0001, Araha.13676s0002, Araha.15432s0001, Araha.13230s0002, Araha.6051s0002, Araha.27194s0003, Araha.33603s0001, Araha.7189s0008, Araha.27285s0003, Araha.25299s0019, Araha.21305s0009, Araha.1940s0001, Araha.12096s0003, Araha.24861s0002, Araha.6810s0002, Araha.29249s0001, Araha.13738s0002, Araha.22287s0013,
Araha.45552s0001, Araha.17178s0003, Araha.3134s0011, Araha.17323s0001, Araha.18708s0003, Araha.28223s0001, Araha.20846s0004, Araha.4203s0002, Araha.1512s0004, Araha.54390s0001, Araha.17718s0002, Araha.13235s0002, Araha.16400s0006, Araha.2672s0001, Araha.3134s0010, Araha.9836s0001, Araha.9917s0001, Araha.17080s0004, Araha.5509s0006, Araha.16626s0002, Araha.11246s0001, Araha.10656s0003, Araha.6022s0015, Araha.5006s0002, Araha.24263s0001,
Araha.40071s0003, Araha.19446s0001, Araha.15432s0002, Araha.7025s0005, Araha.10914s0012, Araha.65387s0006, Araha.4857s0002, Araha.1298s0015, Araha.21824s0001, Araha.14366s0005, Araha.1485s0001, Araha.24247s0004, Araha.37157s0001, Araha.2131s0001, Araha.18948s0004, Araha.1750s0003, Araha.4299s0003, Araha.6629s0005, Araha.1373s0004, Araha.10191s0003, Araha.1905s0002, Araha.21076s0008, Araha.0364s0001, Araha.15276s0001, Araha.9637s0001,
Araha.5148s0002, Araha.1474s0002, Araha.13408s0001, Araha.24127s0002, Araha.12673s0001, Araha.9974s0004, Araha.3974s0006, Araha.43826s0001, Araha.0889s0005, Araha.21886s0001, Araha.3287s0020, Araha.5864s0001, Araha.7242s0001, Araha.7913s0004, Araha.58577s0001, Araha.20125s0001, Araha.19731s0001, Araha.63584s0001, Araha.15335s0002, Araha.4249s0020, Araha.65334s0001, Araha.15805s0009, Araha.4815s0003, Araha.26377s0002, Araha.2301s0001,
Araha.9209s0003, Araha.19929s0001, Araha.0550s0016, Araha.15805s0006, Araha.10117s0003, Araha.3093s0032, Araha.9862s0002, Araha.13036s0001, Araha.10872s0002, Araha.6365s0005, Araha.1164s0002, Araha.4860s0016, Araha.3727s0001, Araha.0937s0004, Araha.1089s0005, Araha.30214s0002, Araha.22999s0007, Araha.9474s0009, Araha.29332s0001, Araha.25874s0012, Araha.6292s0004, Araha.3034s0008, Araha.2296s0010, Araha.5199s0001, Araha.4765s0002,
Araha.24034s0001, Araha.1159s0007, Araha.56703s0001, Araha.1657s0004, Araha.7900s0005, Araha.10552s0002, Araha.25896s0002, Araha.1131s0001, Araha.35276s0007, Araha.2866s0001, Araha.15863s0002, Araha.5929s0004, Araha.34593s0002, Araha.5826s0009, Araha.31737s0008, Araha.49363s0002, Araha.12857s0006, Araha.4737s0005, Araha.16686s0001, Araha.3045s0002, Araha.1407s0036, Araha.3403s0015, Araha.15627s0026, Araha.1089s0015, Araha.15695s0001,
Araha.25051s0005, Araha.39191s0001, Araha.12285s0006, Araha.16250s0001, Araha.11841s0001, Araha.21006s0002, Araha.15521s0022, Araha.37467s0001, Araha.4538s0029, Araha.9809s0001, Araha.61506s0001, Araha.65468s0001, Araha.0550s0045, Araha.14402s0005, Araha.10628s0002, Araha.49938s0001, Araha.40655s0001, Araha.3202s0015, Araha.21654s0003, Araha.9214s0002, Araha.11664s0010, Araha.1407s0031, Araha.25909s0001, Araha.13696s0006, Araha.59185s0002,
Araha.5599s0007, Araha.12381s0006, Araha.27748s0006, Araha.2152s0010, Araha.45289s0001, Araha.0792s0005, Araha.3726s0009, Araha.3205s0016, Araha.13659s0003, Araha.27959s0002, Araha.1146s0008, Araha.18368s0001, Araha.24559s0001, Araha.6339s0003, Araha.13516s0019, Araha.24225s0001, Araha.14926s0006, Araha.33007s0001, Araha.1146s0002, Araha.0473s0002, Araha.3141s0001, Araha.0838s0005, Araha.53928s0001, Araha.9836s0002, Araha.4056s0016,
Araha.2321s0008, Araha.0146s0002, Araha.27367s0001, Araha.7381s0004, Araha.3367s0002, Araha.40049s0002, Araha.10230s0012, Araha.6365s0015, Araha.2722s0015, Araha.1421s0015, Araha.0650s0011, Araha.1742s0006, Araha.20405s0006, Araha.7381s0008, Araha.10590s0007, Araha.40961s0001, Araha.25099s0006, Araha.45936s0002, Araha.19064s0001, Araha.4629s0029, Araha.2138s0006, Araha.22112s0002, Araha.49751s0001, Araha.17178s0004, Araha.44509s0001,
Araha.48254s0001, Araha.5354s0003, Araha.13820s0004, Araha.15805s0008, Araha.12824s0005, Araha.6339s0004, Araha.10914s0001, Araha.2611s0002, Araha.26847s0002, Araha.1407s0035, Araha.3403s0024, Araha.11551s0021, Araha.1657s0001, Araha.63303s0001, Araha.2594s0005, Araha.8678s0010, Araha.46488s0001, Araha.13567s0006, Araha.2125s0004, Araha.24789s0010, Araha.12966s0001, Araha.4629s0019, Araha.0490s0006, Araha.32416s0005, Araha.2760s0001,
Araha.30656s0001, Araha.18507s0001, Araha.0488s0003, Araha.39644s0001, Araha.4168s0001, Araha.10817s0006, Araha.12720s0002, Araha.22349s0002, Araha.12786s0005, Araha.12285s0005, Araha.17797s0003, Araha.37947s0009, Araha.49666s0002, Araha.2143s0002, Araha.12163s0001, Araha.4092s0003, Araha.34838s0003, Araha.2906s0001, Araha.18459s0004, Araha.27788s0004, Araha.7962s0007, Araha.1744s0011, Araha.6339s0002, Araha.22085s0001, Araha.6604s0006,
Araha.4378s0004, Araha.1787s0005, Araha.1289s0002, Araha.25485s0006, Araha.2177s0007, Araha.4092s0010, Araha.24337s0002, Araha.38578s0001, Araha.22050s0001, Araha.25874s0013, Araha.54390s0002, Araha.0632s0028, Araha.12280s0002, Araha.0391s0013, Araha.13948s0004, Araha.32389s0001, Araha.2549s0013, Araha.34838s0002, Araha.28943s0005, Araha.23575s0002, Araha.4394s0001, Araha.37560s0005, Araha.6747s0003, Araha.7839s0001, Araha.11900s0007,
Araha.2212s0001, Araha.2893s0006, Araha.7025s0006, Araha.29078s0002, Araha.17390s0007, Araha.57714s0001, Araha.6159s0003, Araha.67639s0001, Araha.68020s0001, Araha.12392s0001, Araha.11756s0418, Araha.0971s0015, Araha.2286s0002, Araha.44418s0001, Araha.8974s0010, Araha.59992s0001, Araha.0018s0003, Araha.17115s0001, Araha.0550s0010, Araha.11408s0002, Araha.3796s0002
